Organism: Sphingomonas aerophila. Proteins placed by automatic annotation (unreviewed entries).

Sub-pathway: isocitrate from oxaloacetate
Step 1 of 2: citrate synthase (unknown stereospecificity) (EC 2.3.3.16); citrate (Si)-synthase (EC 2.3.3.1). Genes: FHS94_000779 (A0A7W9BB56)
  oxaloacetate + acetyl-CoA + H2O = citrate + CoA + H(+) [RHEA:16845]
Step 2 of 2: aconitate hydratase (EC 4.2.1.3); 2-methylisocitrate dehydratase (EC 4.2.1.99). Genes: FHS94_002864 (A0A7W9BF20)
  citrate = D-threo-isocitrate [RHEA:10336]
  (2S,3R)-3-hydroxybutane-1,2,3-tricarboxylate = 2-methyl-cis-aconitate + H2O [RHEA:17941]

Sub-pathway: succinate from succinyl-CoA (ligase route)
Step 1 of 1: succinate--CoA ligase (ADP-forming) (EC 6.2.1.5); succinate--CoA ligase (GDP-forming) (EC 6.2.1.4). Genes: sucD (FHS94_002958, A0A7W9BFI2)
  succinate + ATP + CoA = succinyl-CoA + ADP + phosphate [RHEA:17661]
  GTP + succinate + CoA = succinyl-CoA + GDP + phosphate [RHEA:22120]
Step 1 of 1: succinate--CoA ligase (ADP-forming) (EC 6.2.1.5); succinate--CoA ligase (GDP-forming) (EC 6.2.1.4); malate--CoA ligase (EC 6.2.1.9). Genes: sucC (FHS94_000260, A0A7W9BAV7)
  succinate + ATP + CoA = succinyl-CoA + ADP + phosphate [RHEA:17661]
  GTP + succinate + CoA = succinyl-CoA + GDP + phosphate [RHEA:22120]
  (S)-malate + ATP + CoA = (S)-malyl-CoA + ADP + phosphate [RHEA:26193]

Sub-pathway: fumarate from succinate (eukaryal route)
Step 1 of 1: succinate dehydrogenase (EC 1.3.5.1). Genes: FHS94_002949 (A0A7W9EV97), FHS94_002953 (A0A7W9EX11)
  a quinone + succinate = fumarate + a quinol [RHEA:40523]

Sub-pathway: (S)-malate from fumarate
Step 1 of 1: fumarate hydratase (EC 4.2.1.2). Genes: fumC (FHS94_001733, A0A7W9EVM6)
  (S)-malate = fumarate + H2O [RHEA:12460]

Not placed at a step:
Other members. Genes: FHS94_002948 (A0A7W9BF82)

Pathway: tricarboxylic acid cycle (carbohydrate metabolism) in Sphingomonas aerophila.
